FMN biosynthesis in Companilactobacillus farciminis

Class: Cofactor biosynthesis. Proteins placed by automatic annotation (unreviewed entries).

Sub-pathway: FMN from riboflavin (ATP route)
Step 1 of 1: riboflavin kinase (EC 2.7.1.26); FAD synthase (EC 2.7.7.2). Genes: C5L30_001513 (A0A4R5NCC9)
  riboflavin + ATP = FMN + ADP + H(+) [RHEA:14357]
  FMN + ATP + H(+) = FAD + diphosphate [RHEA:17237]
